A KEGG organism pathway
Organism: Amycolatopsis coloradensis (Prokaryotes > Bacteria > Actinomycetota > Amycolatopsis)
Projected from a reference pathway through KEGG orthologs, so not all of it need apply to this organism.
Only part of this genome's gene assignments is listed here.

## Reaction sequence 1 (genes listed for only part of it)
Step 1: D-Glucose 1-phosphate => dTDP-glucose. dTTP + D-Glucose 1-phosphate <=> Diphosphate + dTDP-glucose (R02328, EC 2.7.7.24). Catalysed by glucose-1-phosphate thymidylyltransferase: rfbA (LCL61_41815).
Step 2: dTDP-glucose => dTDP-4-oxo-6-deoxy-D-glucose. dTDP-glucose <=> dTDP-4-oxo-6-deoxy-D-glucose + H2O (R06513, EC 4.2.1.46). Catalysed by dTDP-glucose 4,6-dehydratase: LCL61_28150, rfbB (LCL61_39770).
Step 3: dTDP-4-oxo-6-deoxy-D-glucose => dTDP-4-dehydro-beta-L-rhamnose. Reaction R06514.
Step 4: dTDP-4-dehydro-beta-L-rhamnose => dTDP-L-rhamnose. dTDP-L-rhamnose + NADP+ <=> dTDP-4-dehydro-beta-L-rhamnose + NADPH + H+ (R02777, EC 1.1.1.133). Catalysed by dTDP-4-dehydrorhamnose reductase: rfbD (LCL61_39765).

## Further reactions
* dTDP-4-oxo-2,6-dideoxy-D-glucose => dTDP-4-oxo-2,3,6-trideoxy-D-glucose. dTDP-4-oxo-2,6-dideoxy-D-glucose + Reduced ferredoxin + H+ <=> dTDP-4-oxo-2,3,6-trideoxy-D-glucose + H2O + Oxidized ferredoxin (R08930, EC 4.2.1.164). Catalysed by dTDP-4-dehydro-2,6-dideoxy-D-glucose 3-dehydratase: rfbH (LCL61_12210).
* dTDP-3,4-dioxo-2,6-dideoxy-D-glucose => dTDP-3-amino-2,3,6-trideoxy-4-keto-D-glucose. dTDP-3,4-dioxo-2,6-dideoxy-D-glucose + L-Glutamate <=> dTDP-3-amino-2,3,6-trideoxy-4-keto-D-glucose + 2-Oxoglutarate (R06631, EC 2.6.1.-). Catalysed by dTDP-3-amino-2,3,6-trideoxy-4-keto-D-glucose/dTDP-3-amino-3,4,6-trideoxy-alpha-D-glucose/dTDP-2,6-dideoxy-D-kanosamine transaminase: LCL61_00280.
* dTDP-3-oxo-4,6-dideoxy-D-glucose => dTDP-3-amino-3,4,6-trideoxy-D-glucose. dTDP-3-oxo-4,6-dideoxy-D-glucose + L-Glutamate <=> dTDP-3-amino-3,4,6-trideoxy-D-glucose + 2-Oxoglutarate (R06426, EC 2.6.1.106). Catalysed by dTDP-3-amino-2,3,6-trideoxy-4-keto-D-glucose/dTDP-3-amino-3,4,6-trideoxy-alpha-D-glucose/dTDP-2,6-dideoxy-D-kanosamine transaminase: LCL61_00280.
* dTDP-3-oxo-2,6-dideoxy-D-glucose <=> dTDP-2,6-dideoxy-D-kanosamine (R08928). Catalysed by dTDP-3-amino-2,3,6-trideoxy-4-keto-D-glucose/dTDP-3-amino-3,4,6-trideoxy-alpha-D-glucose/dTDP-2,6-dideoxy-D-kanosamine transaminase: LCL61_00280.
* dTDP-4-oxo-6-deoxy-D-glucose <=> dTDP-4-oxo-6-deoxy-D-allose (R06437, EC 5.1.3.27). Catalysed by dTDP-4-dehydro-6-deoxy-D-glucose 3-epimerase: LCL61_28155.

The pathway described above: Polyketide sugar unit biosynthesis - Amycolatopsis coloradensis
KEGG pathway acor00523
Class: Metabolism > Metabolism of terpenoids and polyketides

## Modules complete in this genome
* dTDP-L-Rha biosynthesis, Glc-1P => dTDP-L-Rha (M00793)
